Organism: Paenibacillus glucanolyticus. Proteins placed by automatic annotation (unreviewed entries).

Sub-pathway: glutaryl-CoA from L-lysine
Step 6 of 6: dihydrolipoyllysine-residue succinyltransferase (EC 2.3.1.61). Genes: AWU65_26265 (A0A163E4T9)
  N(6)-[(R)-dihydrolipoyl]-L-lysyl-[protein] + succinyl-CoA = N(6)-[(R)-S(8)-succinyldihydrolipoyl]-L-lysyl-[protein] + CoA [RHEA:15213]

Pathway: L-lysine degradation via saccharopine pathway (amino-acid degradation) in Paenibacillus glucanolyticus.
